Organism: Brassica napus
Source: MapMan bin assignment (PLAZA 5.0)

Genes assigned to this bin (8):
A01p32710, A03p42740, A04p00230, A05p26430, C01p41910, C03p52490, C04p30050, C05p41010

MapMan bin: Multi-process regulation > circadian clock system > circadian clock regulator (TIC)
Identifier: 27.1.7
Parent bin: Multi-process regulation > circadian clock system
